N(7)-methylguanine-tRNA biosynthesis in Rhodopirellula europaea 6C

Class: tRNA modification. Proteins placed by automatic annotation (unreviewed entries).

Member: tRNA (guanine(46)-N(7))-methyltransferase (EC 2.1.1.33). Genes: trmB (RE6C_05740, M2ALG7)
  guanosine(46) in tRNA + S-adenosyl-L-methionine = N(7)-methylguanosine(46) in tRNA + S-adenosyl-L-homocysteine [RHEA:42708]
